Redox homeostasis > enzymatic reactive oxygen scavenging > superoxide dismutase activities > copper chaperone (CCS)
Digitaria exilis, MapMan bin assignment (PLAZA 5.0)

Identifier: 10.2.1.4
Parent bin: Redox homeostasis > enzymatic reactive oxygen scavenging > superoxide dismutase activities

Genes assigned to this bin (2):
- Dexi7A01G0016160
- Dexi7B01G0016770
